Prtn3
Organism: Rattus norvegicus

Receptors in cell-cell communication lists:
Cd177: listed by ConnectomeDB2025; inferred from the human pair; PMID 30236159